MapMan bin: DNA damage response > homologous recombination repair (HR) > Smc5-Smc6 complex > NSE5-NSE6 subcomplex > component NSE6/SNI1
Species: Beta vulgaris subsp. vulgaris
Database: MapMan bin assignment (MapMan store resource 534)
Identifier: 14.3.4.3.2
Parent bin: DNA damage response > homologous recombination repair (HR) > Smc5-Smc6 complex > NSE5-NSE6 subcomplex

Genes assigned to this bin (1):
- bv8_182150_ezjj
